Organism: Brassica oleracea
Source: MapMan bin assignment (PLAZA 5.0)

Genes assigned to this bin (2):
- BolC4t25661H
- BolC8t50359H

MapMan bin: Protein biosynthesis > organelle machinery > plastidial ribosome > small ribosomal subunit proteome > component psPSRP2
Identifier: 17.7.2.2.22
Parent bin: Protein biosynthesis > organelle machinery > plastidial ribosome > small ribosomal subunit proteome
